Organism: Psychrobacter phenylpyruvicus. Proteins placed by automatic annotation (unreviewed entries).

Member: anhydro-N-acetylmuramic acid kinase (EC 2.7.1.170). Genes: anmK (NCTC10526_02677, A0A379LR49)
  1,6-anhydro-N-acetyl-beta-muramate + ATP + H2O = N-acetyl-D-muramate 6-phosphate + ADP + H(+) [RHEA:24952]
Member: UDP-N-acetylmuramate L-alanyl-gamma-D-glutamyl-meso-2,6-diaminoheptanedioate ligase (EC 6.3.2.45). Genes: mpl (NCTC10526_02417, A0A379LN55)
  UDP-N-acetyl-alpha-D-muramate + L-alanyl-gamma-D-glutamyl-meso-2,6-diaminopimelate + ATP = UDP-N-acetyl-alpha-D-muramoyl-L-alanyl-gamma-D-glutamyl-meso-2,6-diaminopimelate + ADP + phosphate + H(+) [RHEA:29563]
Other members. Genes: nagZ (NCTC10526_02088, A0A379LMD0)

Pathway: peptidoglycan recycling (cell wall biogenesis) in Psychrobacter phenylpyruvicus.
